A KEGG organism pathway
Organism: Ectopseudomonas hydrolytica (Prokaryotes > Bacteria > other Gammaproteobacteria > Ectopseudomonas)
Genes are placed on KEGG's reference pathway by orthology. The organism may not use every step.
Only part of this genome's gene assignments is listed here.

Reaction sequence 1
1. Pyruvate + Thiamin diphosphate => 2-(alpha-Hydroxyethyl)thiamine diphosphate. Pyruvate + Thiamin diphosphate <=> 2-(alpha-Hydroxyethyl)thiamine diphosphate + CO2 (R00014, EC 1.2.4.1). Catalysed by pyruvate dehydrogenase E1 component: aceE (NLY38_02860).
2. 2-(alpha-Hydroxyethyl)thiamine diphosphate + Enzyme N6-(lipoyl)lysine <=> [Dihydrolipoyllysine-residue acetyltransferase] S-acetyldihydrolipoyllysine + Thiamin diphosphate (R03270, EC 1.2.4.1). Catalysed by pyruvate dehydrogenase E1 component: aceE.
3. [Dihydrolipoyllysine-residue acetyltransferase] S-acetyldihydrolipoyllysine => Acetyl-CoA + Enzyme N6-(dihydrolipoyl)lysine. Acetyl-CoA + Enzyme N6-(dihydrolipoyl)lysine <=> CoA + [Dihydrolipoyllysine-residue acetyltransferase] S-acetyldihydrolipoyllysine (R02569, EC 2.3.1.12). Catalysed by pyruvate dehydrogenase E2 component (dihydrolipoyllysine-residue acetyltransferase): aceF (NLY38_02855).
- Alternative to steps 1-3: Pyruvate => Acetyl-CoA. Pyruvate + CoA + NAD+ <=> Acetyl-CoA + CO2 + NADH + H+ (R00209, EC 1.2.1.104). Catalysed by pyruvate dehydrogenase E1 component: aceE; dihydrolipoyl dehydrogenase: lpdA (NLY38_05685), lpdA (NLY38_10490), lpdA (NLY38_15340); pyruvate dehydrogenase E2 component (dihydrolipoyllysine-residue acetyltransferase): aceF.
4. Enzyme N6-(dihydrolipoyl)lysine <=> Enzyme N6-(lipoyl)lysine. Enzyme N6-(dihydrolipoyl)lysine + NAD+ <=> Enzyme N6-(lipoyl)lysine + NADH + H+ (R07618, EC 1.8.1.4). Catalysed by dihydrolipoyl dehydrogenase: lpdA.

Reaction sequence 2
1. Octanoyl-[acp] => [Lipoyl-carrier protein E2]-N6-octanoyl-L-lysine. Octanoyl-[acp] + Lipoyl-carrier protein E2 <=> [Lipoyl-carrier protein E2]-N6-octanoyl-L-lysine + Acyl-carrier protein (R12427, EC 2.3.1.181). Catalysed by lipoyl(octanoyl) transferase: lipB (NLY38_21385).
2. [Lipoyl-carrier protein E2]-N6-octanoyl-L-lysine => Enzyme N6-(dihydrolipoyl)lysine. [Lipoyl-carrier protein E2]-N6-octanoyl-L-lysine + [Fe-S] cluster scaffold protein carrying a [4Fe-4S]2+ cluster + 2 S-Adenosyl-L-methionine + 2 Reduced [2Fe-2S] ferredoxin + 8 H+ <=> Enzyme N6-(dihydrolipoyl)lysine + [Fe-S] cluster scaffold protein + 2 Hydrogen sulfide + 4 Fe2+ + 2 L-Methionine + 2 5'-Deoxyadenosine + 2 Oxidized [2Fe-2S] ferredoxin (R12423, EC 2.8.1.8). Catalysed by lipoyl synthase: lipA (NLY38_21380).
3. From the substrate of step 1: Octanoyl-[acp] => [Glycine cleavage system H]-N6-octanoyl-L-lysine. Octanoyl-[acp] + Glycine cleavage system H <=> [Glycine cleavage system H]-N6-octanoyl-L-lysine + Acyl-carrier protein (R12428, EC 2.3.1.181). Catalysed by lipoyl(octanoyl) transferase: lipB.
4. [Glycine cleavage system H]-N6-octanoyl-L-lysine => Dihydrolipoylprotein. [Glycine cleavage system H]-N6-octanoyl-L-lysine + [Fe-S] cluster scaffold protein carrying a [4Fe-4S]2+ cluster + 2 S-Adenosyl-L-methionine + 2 Reduced [2Fe-2S] ferredoxin + 8 H+ <=> Dihydrolipoylprotein + [Fe-S] cluster scaffold protein + 2 Hydrogen sulfide + 4 Fe2+ + 2 L-Methionine + 2 5'-Deoxyadenosine + 2 Oxidized [2Fe-2S] ferredoxin (R12424, EC 2.8.1.8). Catalysed by lipoyl synthase: lipA.

Reaction sequence 3
1. Glycine + Lipoylprotein <=> [Protein]-S8-aminomethyldihydrolipoyllysine + CO2 (R03425, EC 1.4.4.2). Catalysed by glycine cleavage system P protein (glycine dehydrogenase): gcvP (NLY38_18430).
2. [Protein]-S8-aminomethyldihydrolipoyllysine + Tetrahydrofolate <=> Dihydrolipoylprotein + 5,10-Methylenetetrahydrofolate + Ammonia (R04125, EC 2.1.2.10). Catalysed by glycine cleavage system T protein (aminomethyltransferase): gcvT (NLY38_01710), gcvT (NLY38_18440).
3. Dihydrolipoylprotein <=> Lipoylprotein. Dihydrolipoylprotein + NAD+ <=> Lipoylprotein + NADH + H+ (R03815, EC 1.8.1.4). Catalysed by dihydrolipoyl dehydrogenase: lpdA.
4. From the substrate of step 2: Glycine + Tetrahydrofolate => Ammonia + 5,10-Methylenetetrahydrofolate. Glycine + Tetrahydrofolate + NAD+ <=> 5,10-Methylenetetrahydrofolate + Ammonia + CO2 + NADH + H+ (R01221, EC 1.4.1.27). Catalysed by glycine cleavage system P protein (glycine dehydrogenase): gcvP; dihydrolipoyl dehydrogenase: lpdA; glycine cleavage system T protein (aminomethyltransferase): gcvT; glycine cleavage system H protein: gcvH (NLY38_01715), gcvH (NLY38_18425).

Further reactions
- Links Enzyme N6-(dihydrolipoyl)lysine + 2-Methylpropanoyl-CoA and [Dihydrolipoyllysine-residue (2-methylpropanoyl)transferase] S-(2-methylpropanoyl)dihydrolipoyllysine. 2-Methylpropanoyl-CoA + Enzyme N6-(dihydrolipoyl)lysine <=> CoA + [Dihydrolipoyllysine-residue (2-methylpropanoyl)transferase] S-(2-methylpropanoyl)dihydrolipoyllysine (R02662, EC 2.3.1.168). Catalysed by 2-oxoisovalerate dehydrogenase E2 component (dihydrolipoyl transacylase): NLY38_18985.
- Links Enzyme N6-(dihydrolipoyl)lysine + (S)-2-Methylbutanoyl-CoA and [Dihydrolipoyllysine-residue (2-methylpropanoyl)transferase] S-(2-methylbutanoyl)dihydrolipoyllysine. (S)-2-Methylbutanoyl-CoA + Enzyme N6-(dihydrolipoyl)lysine <=> CoA + [Dihydrolipoyllysine-residue (2-methylpropanoyl)transferase] S-(2-methylbutanoyl)dihydrolipoyllysine (R03174, EC 2.3.1.168). Catalysed by 2-oxoisovalerate dehydrogenase E2 component (dihydrolipoyl transacylase): NLY38_18985.
- Links Enzyme N6-(dihydrolipoyl)lysine + 3-Methylbutanoyl-CoA and [Dihydrolipoyllysine-residue (2-methylpropanoyl)transferase] S-(3-methylbutanoyl)dihydrolipoyllysine. 3-Methylbutanoyl-CoA + Enzyme N6-(dihydrolipoyl)lysine <=> CoA + [Dihydrolipoyllysine-residue (2-methylpropanoyl)transferase] S-(3-methylbutanoyl)dihydrolipoyllysine (R04097, EC 2.3.1.168). Catalysed by 2-oxoisovalerate dehydrogenase E2 component (dihydrolipoyl transacylase): NLY38_18985.
- Links Thiamin diphosphate + 3-Methyl-2-oxobutanoic acid and 2-Methyl-1-hydroxypropyl-ThPP. 3-Methyl-2-oxobutanoic acid + Thiamin diphosphate <=> 2-Methyl-1-hydroxypropyl-ThPP + CO2 (R07599, EC 1.2.4.4). Catalysed by 2-oxoisovalerate dehydrogenase E1 component subunit alpha: pdhA (NLY38_18995).
- Links 2-Methyl-1-hydroxypropyl-ThPP + Enzyme N6-(lipoyl)lysine and Thiamin diphosphate + [Dihydrolipoyllysine-residue (2-methylpropanoyl)transferase] S-(2-methylpropanoyl)dihydrolipoyllysine. 2-Methyl-1-hydroxypropyl-ThPP + Enzyme N6-(lipoyl)lysine <=> [Dihydrolipoyllysine-residue (2-methylpropanoyl)transferase] S-(2-methylpropanoyl)dihydrolipoyllysine + Thiamin diphosphate (R07600, EC 1.2.4.4). Catalysed by 2-oxoisovalerate dehydrogenase E1 component subunit alpha: pdhA.
- Links Thiamin diphosphate + 4-Methyl-2-oxopentanoate and 3-Methyl-1-hydroxybutyl-ThPP. 4-Methyl-2-oxopentanoate + Thiamin diphosphate <=> 3-Methyl-1-hydroxybutyl-ThPP + CO2 (R07601, EC 1.2.4.4). Catalysed by 2-oxoisovalerate dehydrogenase E1 component subunit alpha: pdhA.
- Links 3-Methyl-1-hydroxybutyl-ThPP + Enzyme N6-(lipoyl)lysine and Thiamin diphosphate + [Dihydrolipoyllysine-residue (2-methylpropanoyl)transferase] S-(3-methylbutanoyl)dihydrolipoyllysine. 3-Methyl-1-hydroxybutyl-ThPP + Enzyme N6-(lipoyl)lysine <=> [Dihydrolipoyllysine-residue (2-methylpropanoyl)transferase] S-(3-methylbutanoyl)dihydrolipoyllysine + Thiamin diphosphate (R07602, EC 1.2.4.4). Catalysed by 2-oxoisovalerate dehydrogenase E1 component subunit alpha: pdhA.
- Links Thiamin diphosphate + (S)-3-Methyl-2-oxopentanoic acid and 2-Methyl-1-hydroxybutyl-ThPP. (S)-3-Methyl-2-oxopentanoic acid + Thiamin diphosphate <=> 2-Methyl-1-hydroxybutyl-ThPP + CO2 (R07603, EC 1.2.4.4). Catalysed by 2-oxoisovalerate dehydrogenase E1 component subunit alpha: pdhA.
- Links 2-Methyl-1-hydroxybutyl-ThPP + Enzyme N6-(lipoyl)lysine and Thiamin diphosphate + [Dihydrolipoyllysine-residue (2-methylpropanoyl)transferase] S-(2-methylbutanoyl)dihydrolipoyllysine. 2-Methyl-1-hydroxybutyl-ThPP + Enzyme N6-(lipoyl)lysine <=> [Dihydrolipoyllysine-residue (2-methylpropanoyl)transferase] S-(2-methylbutanoyl)dihydrolipoyllysine + Thiamin diphosphate (R07604, EC 1.2.4.4). Catalysed by 2-oxoisovalerate dehydrogenase E1 component subunit alpha: pdhA.
- [Dihydrolipoyllysine-residue succinyltransferase] S-glutaryldihydrolipoyllysine => Enzyme N6-(dihydrolipoyl)lysine + Glutaryl-CoA. Glutaryl-CoA + Enzyme N6-(dihydrolipoyl)lysine <=> CoA + [Dihydrolipoyllysine-residue succinyltransferase] S-glutaryldihydrolipoyllysine (R02571, EC 2.3.1.61). Catalysed by 2-oxoglutarate dehydrogenase E2 component (dihydrolipoamide succinyltransferase): odhB (NLY38_10485).
- [Dihydrolipoyllysine-residue succinyltransferase] S-succinyldihydrolipoyllysine => Succinyl-CoA + Enzyme N6-(dihydrolipoyl)lysine. Succinyl-CoA + Enzyme N6-(dihydrolipoyl)lysine <=> CoA + [Dihydrolipoyllysine-residue succinyltransferase] S-succinyldihydrolipoyllysine (R02570, EC 2.3.1.61). Catalysed by 2-oxoglutarate dehydrogenase E2 component (dihydrolipoamide succinyltransferase): odhB.

This pathway is Lipoic acid metabolism - Ectopseudomonas hydrolytica.
KEGG pathway phf00785
Class: Metabolism > Metabolism of cofactors and vitamins

Modules complete in this genome
- Glycine cleavage system (M00621)
- Pyruvate oxidation, pyruvate => acetyl-CoA (M00307)
- Lipoic acid biosynthesis, plants and bacteria, octanoyl-ACP => dihydrolipoyl-E2/H (M00881)
